# Propanoate metabolism - Microbacterium azadirachtae
KEGG pathway maza00640
Organism: Microbacterium azadirachtae (Prokaryotes > Bacteria > Actinomycetota > Microbacterium)
Projected from a reference pathway through KEGG orthologs, so not all of it need apply to this organism.
Class: Metabolism > Carbohydrate metabolism

## Reactions
  Propanoyl-CoA <=> Propenoyl-CoA. Propanoyl-CoA + Oxygen <=> Propenoyl-CoA + Hydrogen peroxide (R12356, EC 1.3.3.6). Catalysed by acyl-CoA oxidase: NFX31_01890.
  Propenoyl-CoA <=> 3-Hydroxypropionyl-CoA. 3-Hydroxypropionyl-CoA <=> Propenoyl-CoA + H2O (R03045, EC 4.2.1.17). Catalysed by enoyl-CoA hydratase: NFX31_14865.
  3-Oxopropanoate => Acetyl-CoA. 3-Oxopropanoate + CoA + NAD+ <=> Acetyl-CoA + CO2 + NADH + H+ (R00705, EC 1.2.1.18, 1.2.1.27). Catalysed by malonate-semialdehyde dehydrogenase (acetylating) / methylmalonate-semialdehyde dehydrogenase: NFX31_14880, NFX31_00715.
  3-Oxopropanoate => Acetyl-CoA. 3-Oxopropanoate + CoA + NADP+ <=> Acetyl-CoA + CO2 + NADPH + H+ (R00706, EC 1.2.1.18). Catalysed by malonate-semialdehyde dehydrogenase (acetylating) / methylmalonate-semialdehyde dehydrogenase: NFX31_14880, NFX31_00715.
  Propanoyl-CoA => (S)-Methylmalonyl-CoA. ATP + Propanoyl-CoA + HCO3- <=> ADP + Orthophosphate + (S)-Methylmalonyl-CoA (R01859, EC 6.4.1.3). Catalysed by acetyl-CoA/propionyl-CoA/long-chain acyl-CoA carboxylase, biotin carboxylase, biotin carboxyl carrier protein: NFX31_05125; propionyl-CoA/long-chain acyl-CoA carboxylase carboxyl transferase subunit: NFX31_05160.
  2-Methylcitrate => (Z)-But-2-ene-1,2,3-tricarboxylate. 2-Methylcitrate <=> (Z)-But-2-ene-1,2,3-tricarboxylate + H2O (R04424, EC 4.2.1.79). Catalysed by 2-methylcitrate dehydratase: NFX31_06510.
  (2S,3R)-3-Hydroxybutane-1,2,3-tricarboxylate <=> Succinate. (2S,3R)-3-Hydroxybutane-1,2,3-tricarboxylate <=> Pyruvate + Succinate (R00409, EC 4.1.3.30). Catalysed by methylisocitrate lyase: prpB (NFX31_06515).
  Propanoyl-CoA <=> Propionyladenylate. Propionyladenylate + CoA <=> AMP + Propanoyl-CoA (R00926, EC 6.2.1.1). Catalysed by acetyl-CoA synthetase: acs (NFX31_12915), NFX31_16655.
  Propionyladenylate <=> Propanoate. ATP + Propanoate <=> Diphosphate + Propionyladenylate (R01354, EC 6.2.1.1). Catalysed by acetyl-CoA synthetase: acs, NFX31_16655.
  Propanoyl phosphate <=> Propanoyl-CoA. Propanoyl-CoA + Orthophosphate <=> Propanoyl phosphate + CoA (R00921, EC 2.3.1.8). Catalysed by phosphate acetyltransferase: pta (NFX31_09015).
  Thiamin diphosphate + 2-Oxobutanoate => 2-(alpha-Hydroxypropyl)thiamine diphosphate. 2-Oxobutanoate + Thiamin diphosphate <=> 2-(alpha-Hydroxypropyl)thiamine diphosphate + CO2 (R10996, EC 1.2.4.4). Catalysed by 2-oxoisovalerate dehydrogenase E1 component subunit alpha: pdhA (NFX31_04530), NFX31_08265, pdhA (NFX31_16595); 2-oxoisovalerate dehydrogenase E1 component subunit beta: NFX31_04525, NFX31_08270, NFX31_16590.
  2-(alpha-Hydroxypropyl)thiamine diphosphate + Enzyme N6-(lipoyl)lysine <=> Enzyme N6-(S-propyldihydrolipoyl)lysine + Thiamin diphosphate (R10997, EC 1.2.4.4). Catalysed by 2-oxoisovalerate dehydrogenase E1 component subunit alpha: pdhA, NFX31_08265; 2-oxoisovalerate dehydrogenase E1 component subunit beta: NFX31_04525, NFX31_08270, NFX31_16590.
  Enzyme N6-(S-propyldihydrolipoyl)lysine => Enzyme N6-(dihydrolipoyl)lysine + Propanoyl-CoA. Propanoyl-CoA + Enzyme N6-(dihydrolipoyl)lysine <=> CoA + Enzyme N6-(S-propyldihydrolipoyl)lysine (R10998, EC 2.3.1.168). Catalysed by 2-oxoisovalerate dehydrogenase E2 component (dihydrolipoyl transacylase): NFX31_04520, NFX31_08275, NFX31_16585.
  Enzyme N6-(dihydrolipoyl)lysine => Enzyme N6-(lipoyl)lysine. Enzyme N6-(dihydrolipoyl)lysine + NAD+ <=> Enzyme N6-(lipoyl)lysine + NADH + H+ (R07618, EC 1.8.1.4). Catalysed by dihydrolipoyl dehydrogenase: lpdA (NFX31_06690), lpdA (NFX31_09260).
  Propanoate <=> Propanoyl phosphate. ATP + Propanoate <=> ADP + Propanoyl phosphate (R01353, EC 2.7.2.1). Catalysed by acetate kinase: NFX31_09010.
  beta-Alanine <=> 3-Oxopropanoate. beta-Alanine + 2-Oxoglutarate <=> 3-Oxopropanoate + L-Glutamate (R00908, EC 2.6.1.19). Catalysed by 4-aminobutyrate aminotransferase / (S)-3-amino-2-methylpropionate transaminase / 5-aminovalerate transaminase: gabT (NFX31_04110).
  Acetyl-CoA => Malonyl-CoA. ATP + Acetyl-CoA + HCO3- <=> ADP + Orthophosphate + Malonyl-CoA (R00742, EC 6.4.1.2). Catalysed by acetyl-CoA/propionyl-CoA/long-chain acyl-CoA carboxylase, biotin carboxylase, biotin carboxyl carrier protein: NFX31_05125.
  (S)-Methylmalonate semialdehyde => Propanoyl-CoA. (S)-Methylmalonate semialdehyde + CoA + NAD+ <=> Propanoyl-CoA + CO2 + NADH + H+ (R00935, EC 1.2.1.27). Catalysed by malonate-semialdehyde dehydrogenase (acetylating) / methylmalonate-semialdehyde dehydrogenase: NFX31_14880, NFX31_00715.
  Succinate <=> Succinyl-CoA. ATP + Succinate + CoA <=> ADP + Orthophosphate + Succinyl-CoA (R00405, EC 6.2.1.5). Catalysed by succinyl-CoA synthetase alpha subunit: sucD (NFX31_04265); succinyl-CoA synthetase beta subunit: sucC (NFX31_04260).

## Modules complete in this genome
  Methylcitrate cycle (M00982)
